MapMan bin: Nutrient uptake > metal homeostasis > reduction-based strategy uptake > metal ion-chelate reductase (FRO)
Species: Ananas comosus
Database: MapMan bin assignment (PLAZA 5.0)
Identifier: 25.4.1.1
Parent bin: Nutrient uptake > metal homeostasis > reduction-based strategy uptake

Genes assigned to this bin (4):
LOC109707328, Aco008012, Aco027462, LOC109722774
